A KEGG organism pathway
Organism: Hippocampus comes (tiger tail seahorse) (Eukaryotes > Animals > Fishes > other Teleostei)
Derived from the reference map by orthology, which does not show that the pathway is active here.

[Reaction sequence 1]
1. Propanoyl-CoA => (S)-Methylmalonyl-CoA. ATP + Propanoyl-CoA + HCO3- <=> ADP + Orthophosphate + (S)-Methylmalonyl-CoA (R01859, EC 6.4.1.3). Catalysed by propionyl-CoA carboxylase alpha subunit: pcca (109522716); propionyl-CoA carboxylase beta subunit: pccb (109517302).
2. (S)-Methylmalonyl-CoA <=> (R)-Methylmalonyl-CoA. (R)-Methylmalonyl-CoA <=> (S)-Methylmalonyl-CoA (R02765, EC 5.1.99.1). Catalysed by methylmalonyl-CoA/ethylmalonyl-CoA epimerase: mcee (109514419).
3. (R)-Methylmalonyl-CoA <=> Succinyl-CoA (R00833, EC 5.4.99.2). Catalysed by methylmalonyl-CoA mutase: mmut (109507226).

[Reaction sequence 2 (genes listed for only part of it)]
1. Propanoyl-CoA <=> Propenoyl-CoA. Electron-transferring flavoprotein + Propanoyl-CoA <=> Reduced electron-transferring flavoprotein + Propenoyl-CoA (R04432, EC 1.3.8.1). Catalysed by butyryl-CoA dehydrogenase: acads (109525105). Alternatively: Propanoyl-CoA + Oxygen <=> Propenoyl-CoA + Hydrogen peroxide (R12356, EC 1.3.3.6). Catalysed by acyl-CoA oxidase: acox3 (109516527), acox1 (109519788).
2. Propenoyl-CoA <=> 3-Hydroxypropionyl-CoA. 3-Hydroxypropionyl-CoA <=> Propenoyl-CoA + H2O (R03045, EC 4.2.1.17). Catalysed by enoyl-CoA hydratase: echs1 (109516213); enoyl-CoA hydratase / 3-hydroxyacyl-CoA dehydrogenase / 3,2-trans-enoyl-CoA isomerase: ehhadh (109523309); enoyl-CoA hydratase / long-chain 3-hydroxyacyl-CoA dehydrogenase: hadhab (109528184), hadhaa (109528452).
3. 3-Hydroxypropionyl-CoA => 3-Hydroxypropanoate. 3-Hydroxypropanoate + CoA <=> 3-Hydroxypropionyl-CoA + H2O (R03158, EC 3.1.2.4). Catalysed by 3-hydroxyisobutyryl-CoA hydrolase: hibch (109517563).
4. 3-Hydroxypropanoate <=> 3-Oxopropanoate. Reaction R01608. No gene is listed for this step.
5. 3-Oxopropanoate => Acetyl-CoA. 3-Oxopropanoate + CoA + NAD+ <=> Acetyl-CoA + CO2 + NADH + H+ (R00705, EC 1.2.1.18, 1.2.1.27). Catalysed by malonate-semialdehyde dehydrogenase (acetylating) / methylmalonate-semialdehyde dehydrogenase: aldh6a1 (109513191), 109523183. Alternatively: 3-Oxopropanoate + CoA + NADP+ <=> Acetyl-CoA + CO2 + NADPH + H+ (R00706, EC 1.2.1.18). Catalysed by malonate-semialdehyde dehydrogenase (acetylating) / methylmalonate-semialdehyde dehydrogenase: aldh6a1, 109523183.

[Further reactions]
  Propanoyl-CoA <=> Propionyladenylate. Propionyladenylate + CoA <=> AMP + Propanoyl-CoA (R00926, EC 6.2.1.1, 6.2.1.17). Catalysed by acetyl-CoA synthetase: acss1 (109524862), acss2 (109528671); propionyl-CoA synthetase: acss3 (109530087).
  Propionyladenylate <=> Propanoate. ATP + Propanoate <=> Diphosphate + Propionyladenylate (R01354, EC 6.2.1.1, 6.2.1.17). Catalysed by acetyl-CoA synthetase: acss1, acss2; propionyl-CoA synthetase: acss3.
  Thiamin diphosphate + 2-Oxobutanoate => 2-(alpha-Hydroxypropyl)thiamine diphosphate. 2-Oxobutanoate + Thiamin diphosphate <=> 2-(alpha-Hydroxypropyl)thiamine diphosphate + CO2 (R10996, EC 1.2.4.4). Catalysed by 2-oxoisovalerate dehydrogenase E1 component subunit alpha: bckdha (109510859); 2-oxoisovalerate dehydrogenase E1 component subunit beta: bckdhb (109529677).
  2-(alpha-Hydroxypropyl)thiamine diphosphate + Enzyme N6-(lipoyl)lysine <=> Enzyme N6-(S-propyldihydrolipoyl)lysine + Thiamin diphosphate (R10997, EC 1.2.4.4). Catalysed by 2-oxoisovalerate dehydrogenase E1 component subunit alpha: bckdha; 2-oxoisovalerate dehydrogenase E1 component subunit beta: bckdhb.
  Enzyme N6-(S-propyldihydrolipoyl)lysine => Enzyme N6-(dihydrolipoyl)lysine + Propanoyl-CoA. Propanoyl-CoA + Enzyme N6-(dihydrolipoyl)lysine <=> CoA + Enzyme N6-(S-propyldihydrolipoyl)lysine (R10998, EC 2.3.1.168). Catalysed by 2-oxoisovalerate dehydrogenase E2 component (dihydrolipoyl transacylase): dbt (109506848).
  Enzyme N6-(dihydrolipoyl)lysine => Enzyme N6-(lipoyl)lysine. Enzyme N6-(dihydrolipoyl)lysine + NAD+ <=> Enzyme N6-(lipoyl)lysine + NADH + H+ (R07618, EC 1.8.1.4). Catalysed by dihydrolipoyl dehydrogenase: dld (109507936).
  beta-Alanine <=> 3-Oxopropanoate. beta-Alanine + 2-Oxoglutarate <=> 3-Oxopropanoate + L-Glutamate (R00908, EC 2.6.1.19). Catalysed by 4-aminobutyrate aminotransferase / (S)-3-amino-2-methylpropionate transaminase: abat (109526284).
  Acetyl-CoA => Malonyl-CoA. ATP + Acetyl-CoA + HCO3- <=> ADP + Orthophosphate + Malonyl-CoA (R00742, EC 6.4.1.2). Catalysed by acetyl-CoA carboxylase / biotin carboxylase 2: acacb (109510822); acetyl-CoA carboxylase / biotin carboxylase 1: acaca (109508955).
  Malonyl-CoA => Acetyl-CoA. Malonyl-CoA <=> Acetyl-CoA + CO2 (R00233, EC 4.1.1.9). Catalysed by malonyl-CoA decarboxylase: mlycd (109530483).
  (S)-Methylmalonyl-CoA => Propanoyl-CoA. (S)-Methylmalonyl-CoA <=> Propanoyl-CoA + CO2 (R00923, EC 4.1.1.-). Catalysed by ethylmalonyl-CoA/methylmalonyl-CoA decarboxylase: 109522145, 109525601, 109531047.
  (S)-Methylmalonate semialdehyde => Propanoyl-CoA. (S)-Methylmalonate semialdehyde + CoA + NAD+ <=> Propanoyl-CoA + CO2 + NADH + H+ (R00935, EC 1.2.1.27). Catalysed by malonate-semialdehyde dehydrogenase (acetylating) / methylmalonate-semialdehyde dehydrogenase: aldh6a1, 109523183.
  Succinate <=> Succinyl-CoA. GTP + Succinate + CoA <=> GDP + Orthophosphate + Succinyl-CoA (R00432, EC 6.2.1.4). Catalysed by succinyl-CoA synthetase alpha subunit: suclg1 (109519910); succinyl-CoA synthetase beta subunit: suclg2 (109509871), sucla2 (109517043).
  2-Hydroxybutanoic acid <=> 2-Oxobutanoate. 2-Hydroxybutanoic acid + NAD+ <=> 2-Oxobutanoate + NADH + H+ (R01000, EC 1.1.1.27). Catalysed by L-lactate dehydrogenase: ldhba (109520108), 109522934, ldha (109530357).

[Compounds on the reference map, across all species]
Acetyl-CoA; Oxaloacetate; Succinate; Thiamin diphosphate; Malonyl-CoA; Succinyl-CoA; beta-Alanine; Propanoyl-CoA; 2-Oxobutanoate; Glycerone phosphate; Propanoate; (S)-Lactate; 3-Oxopropanoate; (S)-Lactaldehyde; Propanal; Acrylic acid; Methylglyoxal; Propane-1,2-diol; (S)-Methylmalonyl-CoA; Propynoate; Lactoyl-CoA; Propenoyl-CoA; 3-Hydroxypropanoate; (R)-Methylmalonyl-CoA; Methylmalonate; 2-Methylcitrate; beta-Alanyl-CoA; Propanoyl phosphate; (Z)-But-2-ene-1,2,3-tricarboxylate; (2S,3R)-3-Hydroxybutane-1,2,3-tricarboxylate; Hydroxyacetone; 3-Hydroxypropionyl-CoA; Propane-1-ol; Propionyladenylate; 2-Hydroxybutanoic acid; 3-Oxopropionyl-CoA; (S)-Methylmalonate semialdehyde; Enzyme N6-(lipoyl)lysine; Enzyme N6-(dihydrolipoyl)lysine; 2-(alpha-Hydroxypropyl)thiamine diphosphate; Enzyme N6-(S-propyldihydrolipoyl)lysine; 2-Methyl-trans-aconitate

The pathway described above: Propanoate metabolism - Hippocampus comes (tiger tail seahorse)
KEGG pathway hcq00640
Class: Metabolism > Carbohydrate metabolism

[Modules complete in this genome]
  Propanoyl-CoA metabolism, propanoyl-CoA => succinyl-CoA (M00741)

[Related pathways]
  Glycolysis / Gluconeogenesis; Citrate cycle (TCA cycle); Glycine, serine and threonine metabolism; Cysteine and methionine metabolism; Valine, leucine and isoleucine degradation; beta-Alanine metabolism; Pyruvate metabolism; Pantothenate and CoA biosynthesis
